Murein Recycling in Hellea balneolensis DSM 19091
Subsystem of EMBL GEMs Hellea balneolensis DSM 19091, a genome-scale metabolic model of Hellea balneolensis DSM 19091. It holds 26 reactions and 14 genes.
The model file names no subsystems; reactions are grouped by the subsystem or pathway that their identifiers have in BiGG, VMH, KEGG or MetaCyc, so a group may be only a fragment of its pathway.

1. Murein D,D-endopeptidase (murein4px4px4p) (periplasm) (MDDEP4pp)
   H2O + Three disacharide linked murein units (tetrapeptide crosslinked tetrapeptide (A2pm->D-ala) & tetrapeptide corsslinked tetrapeptide (A2pm->D-ala)) (middle of chain) => Three disacharide linked murein units (tetrapeptide crosslinked tetrapeptide (A2pm->D-ala), one uncrosslinked tetrapaptide) (middle of chain)  (periplasm)

2. Murein lytic transglycosylase (murein4px4p4p) (periplasm) (MLTGY4pp)
   Three disacharide linked murein units (tetrapeptide crosslinked tetrapeptide (A2pm->D-ala), one uncrosslinked tetrapaptide) (middle of chain) => N-Acetyl-D-glucosamine(anhydrous)N-Acetylmuramyl-tetrapeptide + Two disacharide linked murein units, tetrapeptide corsslinked tetrapeptide (A2pm->D-ala) (middle of chain)  (periplasm)
   Genes: WP_034389118.1 or WP_051279946.1 or WP_084168687.1

3. N-Acetyl-D-glucosamine(anhydrous)N-Acetylmuramyl-tetrapeptide amidase (periplasm) (AGM4PApp)
   N-Acetyl-D-glucosamine(anhydrous)N-Acetylmuramyl-tetrapeptide + H2O => L-alanine-D-glutamate-meso-2,6-diaminoheptanedioate-D-alanine + N-Acetyl-D-glucosamine(anhydrous)N-Acetylmuramic acid  (periplasm)
   Genes: WP_051279152.1

4. Tetrapeptide (LalaDgluMdapDala) transport via ABC system (periplasm) (4PEPTabcpp)
   ATP [cytosol] + H2O [cytosol] + L-alanine-D-glutamate-meso-2,6-diaminoheptanedioate-D-alanine [periplasm] => L-alanine-D-glutamate-meso-2,6-diaminoheptanedioate-D-alanine [cytosol] + ADP [cytosol] + H+ [cytosol] + Phosphate [cytosol]

5. Tetrapeptide L,D-carboxypeptidase (4PCP)
   L-alanine-D-glutamate-meso-2,6-diaminoheptanedioate-D-alanine + H2O => L-alanine-D-glutamate-meso-2,6-diaminoheptanedioate + D-Alanine  (cytosol)

6. L-alanyl-gamma-D-glutamyl-meso-diaminopimelate hydrolase (LADGMDH)
   L-alanine-D-glutamate-meso-2,6-diaminoheptanedioate + H2O => Meso-2,6-Diaminoheptanedioate + L-alanine-D-glutamate  (cytosol)

7. L-alanyl-gamma-glutamate epimerase (ALAGLUE), EC 5.1.1.20
   L-alanine-D-glutamate <=> L-alanine-L-glutamate  (cytosol)
   Genes: WP_026941875.1

8. L-alanyl-gamma-L-glutamate peptidase (LALGP), EC 3.4.13.18
   L-alanine-L-glutamate + H2O => L-Alanine + L-Glutamate  (cytosol)

9. UDP-N-acetylmuramate:L-alanyl-gamma-D-glutamyl-meso-diaminopimelate ligase (UM3PL)
   L-alanine-D-glutamate-meso-2,6-diaminoheptanedioate + ATP + UDP-N-acetylmuramate => ADP + H+ + Phosphate + UDP-N-acetylmuramoyl-L-alanyl-D-gamma-glutamyl-meso-2,6-diaminopimelate  (cytosol)

10. GlcNAc-anhMurNAc transport in via proton symport (periplasm) (AGMt2pp)
   N-Acetyl-D-glucosamine(anhydrous)N-Acetylmuramic acid [periplasm] + H+ [periplasm] => N-Acetyl-D-glucosamine(anhydrous)N-Acetylmuramic acid [cytosol] + H+ [cytosol]
   Genes: WP_026942689.1

11. N-Acetyl-D-glucosamine(anhydrous)N-Acetylmuramyl beta -1,4-N-acetylglucosaminidase (AGMH)
   N-Acetyl-D-glucosamine(anhydrous)N-Acetylmuramic acid + H2O => N-Acetyl-D-glucosamine + 1,6-anhydrous-N-Acetylmuramate  (cytosol)
   Genes: WP_051279083.1

12. N-acetylglucosamine kinase (ACGAMK), EC 2.7.1.59
   N-Acetyl-D-glucosamine + ATP => N-Acetyl-D-glucosamine 6-phosphate + ADP + H+  (cytosol)

13. 1,6-anhydrous-N-Acetylmuramate kinase (ANHMK)
   1,6-anhydrous-N-Acetylmuramate + ATP + H2O => N-acetylmuramate 6-phosphate + ADP + H+  (cytosol)
   Genes: WP_034387506.1

14. GlcNAc-anhMurNAc tetrapeptide transport in via proton symport (periplasm) (AGM4Pt2pp)
   N-Acetyl-D-glucosamine(anhydrous)N-Acetylmuramyl-tetrapeptide [periplasm] + H+ [periplasm] => N-Acetyl-D-glucosamine(anhydrous)N-Acetylmuramyl-tetrapeptide [cytosol] + H+ [cytosol]
   Genes: WP_026942689.1

15. N-Acetyl-D-glucosamine(anhydrous)N-Acetylmuramyl-tetrapeptide amidase (AGM4PA)
   N-Acetyl-D-glucosamine(anhydrous)N-Acetylmuramyl-tetrapeptide + H2O => L-alanine-D-glutamate-meso-2,6-diaminoheptanedioate-D-alanine + N-Acetyl-D-glucosamine(anhydrous)N-Acetylmuramic acid  (cytosol)
   Genes: WP_026941967.1

16. N-Acetyl-D-glucosamine(anhydrous)N-Acetylmuramyl-tetrapeptide beta -1,4-N-acetylglucosaminidase (AGM4PH)
   N-Acetyl-D-glucosamine(anhydrous)N-Acetylmuramyl-tetrapeptide + H2O => N-Acetyl-D-glucosamine + 1,6-anhydrous-N-Acetylmuramyl-tetrapeptide  (cytosol)
   Genes: WP_051279083.1

17. Anhydrous-N-Acetylmuramyl-tetrapeptide amidase (AM4PA)
   1,6-anhydrous-N-Acetylmuramyl-tetrapeptide + H2O => L-alanine-D-glutamate-meso-2,6-diaminoheptanedioate-D-alanine + 1,6-anhydrous-N-Acetylmuramate  (cytosol)
   Genes: WP_026941967.1

18. Murein D,D-endopeptidase (murein4px4p) (periplasm) (MDDEP1pp)
   H2O + Two disacharide linked murein units, tetrapeptide corsslinked tetrapeptide (A2pm->D-ala) (middle of chain) => Two linked disacharide tetrapeptide murein units (uncrosslinked, middle of chain)  (periplasm)

19. Murein lytic transglycosylase (murein4p4p) (periplasm) (MLTGY1pp)
   Two linked disacharide tetrapeptide murein units (uncrosslinked, middle of chain) => 2 N-Acetyl-D-glucosamine(anhydrous)N-Acetylmuramyl-tetrapeptide  (periplasm)
   Genes: WP_034389118.1 or WP_051279946.1 or WP_084168687.1

20. Murein L,D-endopeptidase (murein5px3p) (periplasm) (MLDEP2pp)
   H2O + Two disacharide linked murein units, pentapeptide corsslinked tripeptide (A2pm->A2pm) (middle of chain) => Two linked disacharide pentapeptide and tripeptide murein units (uncrosslinked, middle of chain)  (periplasm)
   Genes: WP_026940519.1 or WP_026941185.1 or WP_026941665.1 or WP_051279147.1 or WP_084168766.1

21. Murein lytic transglycosylase (murein4p3p) (periplasm) (MLTGY2pp)
   Two linked disacharide tetrapeptide and tripeptide murein units (uncrosslinked, middle of chain) => N-Acetyl-D-glucosamine(anhydrous)N-Acetylmuramyl-tripeptide + N-Acetyl-D-glucosamine(anhydrous)N-Acetylmuramyl-tetrapeptide  (periplasm)
   Genes: WP_034389118.1 or WP_051279946.1 or WP_084168687.1

22. GlcNAc-anhMurNAc tripeptide transport in via proton symport (periplasm) (AGM3Pt2pp)
   N-Acetyl-D-glucosamine(anhydrous)N-Acetylmuramyl-tripeptide [periplasm] + H+ [periplasm] => N-Acetyl-D-glucosamine(anhydrous)N-Acetylmuramyl-tripeptide [cytosol] + H+ [cytosol]
   Genes: WP_026942689.1

23. N-Acetyl-D-glucosamine(anhydrous)N-Acetylmuramyl-tripeptide amidase (AGM3PA)
   N-Acetyl-D-glucosamine(anhydrous)N-Acetylmuramyl-tripeptide + H2O => L-alanine-D-glutamate-meso-2,6-diaminoheptanedioate + N-Acetyl-D-glucosamine(anhydrous)N-Acetylmuramic acid  (cytosol)
   Genes: WP_026941967.1

24. N-Acetyl-D-glucosamine(anhydrous)N-Acetylmuramyl-tripeptide beta -1,4-N-acetylglucosaminidase (AGM3PH)
   N-Acetyl-D-glucosamine(anhydrous)N-Acetylmuramyl-tripeptide + H2O => N-Acetyl-D-glucosamine + 1,6-anhydrous-N-Acetylmuramyl-tripeptide  (cytosol)
   Genes: WP_051279083.1

25. Anhydrous-N-Acetylmuramyl-tripeptide amidase (AM3PA)
   1,6-anhydrous-N-Acetylmuramyl-tripeptide + H2O => L-alanine-D-glutamate-meso-2,6-diaminoheptanedioate + 1,6-anhydrous-N-Acetylmuramate  (cytosol)
   Genes: WP_026941967.1

26. Murein lytic transglycosylase (murein3p3p) (periplasm) (MLTGY3pp)
   Two linked disacharide tripeptide murein units (uncrosslinked, middle of chain) => 2 N-Acetyl-D-glucosamine(anhydrous)N-Acetylmuramyl-tripeptide  (periplasm)
   Genes: WP_034389118.1 or WP_051279946.1 or WP_084168687.1